ent-kaurene biosynthesis I

Organism: Zea mays
Source: MaizeCyc Gramene table (computationally predicted pathway/genome database)

Steps:
1. geranylgeranyl diphosphate => (-)-ent-copalyl diphosphate (EC 5.5.1.13; 5.5.1.13-RXN)
   enzyme: Ent-copalyl diphosphate synthase, encoded by GBWI-69082, GBWI-84070, GBWI-49350, GBWI-69087
   enzyme: Ent-kaurene synthase, encoded by GBWI-86587
2. (-)-ent-copalyl diphosphate => diphosphate + ent-kaurene (EC 4.2.3.19; 4.2.3.19-RXN)
   enzyme: Ent-kaurene synthase, encoded by GBWI-86511, GBWI-77800, GBWI-69910, GBWI-74605, GBWI-86587, GBWI-77801, GBWI-77799

Genes (11): GBWI-69082, GBWI-84070, GBWI-49350, GBWI-86587, GBWI-69087, GBWI-86511, GBWI-77800, GBWI-69910, GBWI-74605, GBWI-77801, GBWI-77799

Identifier: PWY-5032
Pathway class: Gibberellin and Gibberellin Precursor Biosynthesis
Linked pathways: ent-kaurene -> GA12 biosynthesis
Evidence in the reference record: experimental

Summary (from the reference record of this pathway):
General information: The biosynthesis of ent-kaurene represents the first committed step in the biosynthesis of gibberellins in the terpenoid biosynthesis. As diterpenoids, gibberellins are synthesized from the geranylgeranyl diphosphate (GGPP), which is also an essential precursor in the biosynthesis of several isoprenoids necessary for plant growth and development such as carotenoids, prenyl quinines, chlorophylls and formation of geranygeranylated proteins. GGPP synthase catalyzes the condensation of IPP (originating, in plants, from the plastidic methylerythritol phosphate pathway) with an allylic prenyl diphosphate FPP to give GGPP. Cyclization of the linear GGPP to the tetracyclic ent-kaurene occurs in two steps; first GGPP is converted to the bicyclic compound ent-copalyl diphosphate by an enzyme called copalyl diphosphate synthase (CPS) which is then converted to ent-kaurene by an ent-kaurene synthase (KS). In Arabidopsis, these enzymes have been shown to be localized in plastids. In the fungi Gibberella fujikuroi and Phaeosphaeria spp. CPS and KS activities reside in the same protein, albeit in separate catalytic sites [PMID 9268298, 10644675, 10803977]. In plants, however, both activities are carried by two separate enzymes. In Arabidopsis CPS transcripts are present in much lower quantities than those of KS transcripts, indicating that CPS may act as a bottle-neck regulator functioning as a branch point in terpenoid biosynthesis, and committing to the synthesis of ent-kaurenoids and GAs.
